Type VII secretion system in Pullulanibacillus KACC 23026

Genome GCF_029094525.1 (Bacilli); 1 of 11 orthologous groups present.

- EccE, Type VII secretion system protein EccE (COG6050): PU629_RS19530 (WP_275281685.1, 116 aa)
Not found in this genome: EccA (COG1223), EccB (COG6049), EccC (COG6062), EspE (COG6052), EspF (COG6053), EspG (COG6054), EspH (COG6055), EspJ (COG6056), EspK (COG6057), EssA (COG6051)
